Myo-inositol degradation into D-glucuronate in Emiliania huxleyi CCMP1516

Class: Polyol metabolism. Proteins placed by automatic annotation (unreviewed entries).

Sub-pathway: D-glucuronate from myo-inositol
Step 1 of 1: inositol oxygenase (EC 1.13.99.1). Genes: EMIHUDRAFT_220624 (A0A0D3I0Q7)
  myo-inositol + O2 = D-glucuronate + H2O + H(+) [RHEA:23696]
